Phagosome - Ursus americanus (American black bear)
KEGG pathway uar04145
Organism: Ursus americanus (American black bear) (Eukaryotes > Animals > Mammals > Carnivora)
Derived from the reference map by orthology, which does not show that the pathway is active here.
Class: Cellular Processes > Transport and catabolism

Phagocytosis is the process of taking in relatively large particles by a cell, and is a central mechanism in the tissue remodeling, inflammation, and defense against infectious agents. A phagosome is formed when the specific receptors on the phagocyte surface recognize ligands on the particle surface. After formation, nascent phagosomes progressively acquire digestive characteristics. This maturation of phagosomes involves regulated interaction with the other membrane organelles, including recycling endosomes, late endosomes and lysosomes. The fusion of phagosomes and lysosomes releases toxic products that kill most bacteria and degrade them into fragments. However, some bacteria have strategies to escape the bactericidal mechanisms associated with phagocytosis and survive within host phagocytes.

Interactions and regulation (reference wiring, genes placed by orthology):
  The complex of EEA1 + RAB5A/RAB5B/RAB5C binds PIK3C3.
  The complex of DYNC1H1 group (DYNC1H1, DYNC2H1, DYNC1I2, DYNC1I1, DYNC1LI2, DYNC1LI1) + RAB7A/RAB7B + RILP binds the complex of TUBA1A group (TUBA1A, TUBA1C, TUBA1B, TUBAL3, TUBA8, TUBA4A, 123785735 [TUBA], 123795654 [TUBA], 123803591 [TUBA]) + TUBB2A group (TUBB2A, TUBB2B, TUBB, TUBB1, TUBB6, TUBB4B, TUBB4A, TUBB3).
  TUBA1A group binds TUBB2A group.

Genes:
  VAMP3 (123796168): vesicle-associated membrane protein 3 [K13505]
  STX12 (123782236): syntaxin-12 [K13813]
  STX7 (123797580): syntaxin-7 [K08488]
  ACTB (123802532): actin, cytoplasmic 1 [K05692]
  ACTG1 (123777926): actin, cytoplasmic 2 [K05692]
  CORO1A (123784596): coronin-1A [K13882]
  STX18 (123775806): syntaxin-18 isoform X1 [K08492]
  SEC22B (123795001): vesicle-trafficking protein SEC22b [K08517]
  123785045: class I histocompatibility antigen, Gogo-OKO alpha chain-like [K06751]
  123793445: HLA class I histocompatibility antigen, B alpha chain-like [K06751]
  123794160: uncharacterized protein LOC123794160 [K06751]
  123780238: H-2 class I histocompatibility antigen, Q10 alpha chain-like [K06751]
  123791023: patr class I histocompatibility antigen, A-2 alpha chain-like [K06751]
  123791025: LOW QUALITY PROTEIN: class I histocompatibility antigen, Gogo-B*0103 alpha chain-like [K06751]
  123791026: DLA class I histocompatibility antigen, A9/A9 alpha chain-like isoform X1 [K06751]
  123791029: DLA class I histocompatibility antigen, A9/A9 alpha chain-like [K06751]
  123794091: HLA class II histocompatibility antigen, DQ beta 1 chain-like [K06752]
  123794092: SLA class II histocompatibility antigen, DQ haplotype D alpha chain-like [K06752]
  123790938: HLA class II histocompatibility antigen, DO alpha chain [K06752]
  123790941: HLA class II histocompatibility antigen, DM alpha chain isoform X1 [K06752]
  123790942: HLA class II histocompatibility antigen, DM beta chain isoform X1 [K06752]
  123790948: HLA class II histocompatibility antigen, DO beta chain isoform X1 [K06752]
  123790949: DLA class II histocompatibility antigen, DR-1 beta chain-like [K06752]
  123790950: boLa class II histocompatibility antigen, DQB*0101 beta chain [K06752]
  123790951: SLA class II histocompatibility antigen, DQ haplotype D alpha chain-like [K06752]
  123790953: DLA class II histocompatibility antigen, DR-1 beta chain [K06752]
  123790954: HLA class II histocompatibility antigen, DR alpha chain [K06752]
  123791051: LOW QUALITY PROTEIN: HLA class II histocompatibility antigen, DP alpha 1 chain [K06752]
  RAB5A (123788339): ras-related protein Rab-5A [K07887]
  RAB5B (123787269): ras-related protein Rab-5B [K07888]
  RAB5C (123781866): ras-related protein Rab-5C [K07889]
  EEA1 (123780486): early endosome antigen 1 isoform X1 [K12478]
  PIK3C3 (123787345): phosphatidylinositol 3-kinase catalytic subunit type 3 isoform X1 [K00914; EC 2.7.1.137]
  TFRC (123802115): transferrin receptor protein 1 isoform X1 [K06503]
  HGS (123777912): hepatocyte growth factor-regulated tyrosine kinase substrate isoform X1 [K12182]
  ATP6V1A (123784051): V-type proton ATPase catalytic subunit A [K02145; EC 7.1.2.2]
  ATP6V1B1 (123786037): V-type proton ATPase subunit B, kidney isoform [K02147]
  ATP6V1B2 (123789903): V-type proton ATPase subunit B, brain isoform [K02147]
  ATP6V1C1 (123797816): V-type proton ATPase subunit C 1 [K02148]
  ATP6V1C2 (123778579): V-type proton ATPase subunit C 2 isoform X1 [K02148]
  ATP6V1D (123800686): V-type proton ATPase subunit D isoform X1 [K02149]
  ATP6V1E2 (123786105): V-type proton ATPase subunit E 2 [K02150]
  ATP6V1E1 (123777998): V-type proton ATPase subunit E 1 [K02150]
  ATP6V1F (123788975): V-type proton ATPase subunit F [K02151]
  ATP6V1G3 (123785778): V-type proton ATPase subunit G 3 [K02152]
  ATP6V1G1 (123788034): V-type proton ATPase subunit G 1 [K02152]
  ATP6V1G2 (123791019): V-type proton ATPase subunit G 2 isoform X1 [K02152]
  ATP6V0E1 (123788601): V-type proton ATPase subunit e 1 [K02153]
  ATP6V0E2 (123788804): V-type proton ATPase subunit e 2 [K02153]
  ATP6V0A2 (123780006): V-type proton ATPase 116 kDa subunit a2 [K02154]
  ATP6V0A1 (123781962): V-type proton ATPase 116 kDa subunit a1 isoform X1 [K02154]
  ATP6V0A4 (123788899): V-type proton ATPase 116 kDa subunit a isoform X1 [K02154]
  TCIRG1 (123778526): V-type proton ATPase 116 kDa subunit a3 [K02154]
  ATP6V0D1 (123803430): V-type proton ATPase subunit d 1 [K02146]
  ATP6V0D2 (123797913): V-type proton ATPase subunit d 2 isoform X1 [K02146]
  ATP6V1H (123786733): V-type proton ATPase subunit H [K02144]
  ATP6V0C (123783792): V-type proton ATPase 16 kDa proteolipid subunit [K02155]
  ATP6V0B (123793793): V-type proton ATPase 21 kDa proteolipid subunit [K03661]
  ATP6AP1 (123787813): V-type proton ATPase subunit S1 [K03662]
  RAB7A (123802067): ras-related protein Rab-7a [K07897; EC 3.6.5.2]
  RAB7B (123785667): ras-related protein Rab-7b [K07898]
  RILP (123776936): rab-interacting lysosomal protein isoform X1 [K13883]
  DYNC1H1 (123778196): cytoplasmic dynein 1 heavy chain 1 isoform X1 [K10413]
  DYNC2H1 (123792507): cytoplasmic dynein 2 heavy chain 1 isoform X1 [K10414]
  DYNC1I2 (123780770): cytoplasmic dynein 1 intermediate chain 2 isoform X1 [K10415]
  DYNC1I1 (123789260): cytoplasmic dynein 1 intermediate chain 1 isoform X1 [K10415]
  DYNC1LI2 (123803458): cytoplasmic dynein 1 light intermediate chain 2 [K10416]
  DYNC1LI1 (123778626): cytoplasmic dynein 1 light intermediate chain 1 [K10416]
  123785735: tubulin alpha-8 chain [K07374]
  TUBA1A (123794780): tubulin alpha-1A chain [K07374]
  TUBA1C (123794781): tubulin alpha-1C chain [K07374]
  TUBA1B (123794782): tubulin alpha-1B chain [K07374]
  TUBAL3 (123802293): tubulin alpha chain-like 3 [K07374]
  123795654: tubulin alpha-3 chain [K07374]
  123803591: tubulin alpha-3 chain [K07374]
  TUBA8 (123778141): tubulin alpha-8 chain isoform X1 [K07374]
  TUBA4A (123779439): tubulin alpha-4A chain [K07374]
  TUBB2A (123801487): tubulin beta-2A chain [K07375]
  TUBB2B (123801555): tubulin beta-2B chain [K07375]
  TUBB (123794276): tubulin beta chain [K07375]
  TUBB1 (123803293): tubulin beta-1 chain [K07375]
  TUBB6 (123803542): tubulin beta-6 chain [K07375]
  TUBB4B (123796304): tubulin beta-4B chain [K07375]
  TUBB4A (123779017): tubulin beta-4A chain [K07375]
  TUBB3 (123776644): tubulin beta-3 chain [K07375]
  LAMP2 (123803399): LOW QUALITY PROTEIN: lysosome-associated membrane glycoprotein 2 [K06528]
  LAMP1 (123776720): lysosome-associated membrane glycoprotein 1 [K06528]
  PIKFYVE (123798257): 1-phosphatidylinositol 3-phosphate 5-kinase isoform X1 [K00921; EC 2.7.1.150]
  M6PR (123781691): cation-dependent mannose-6-phosphate receptor [K10089]
  NOS1 (123778556): nitric oxide synthase, brain [K13240; EC 1.14.13.39]
  MPO (123777005): myeloperoxidase [K10789; EC 1.11.2.2]
  LOC123781427 (123781427): procathepsin L [K01365; EC 3.4.22.15]
  LOC123781454 (123781454): procathepsin L-like [K01365; EC 3.4.22.15]
  LOC123781455 (123781455): procathepsin L-like [K01365; EC 3.4.22.15]
  CTSS (123787738): cathepsin S isoform X1 [K01368; EC 3.4.22.27]
  SEC61A1 (123802011): protein transport protein Sec61 subunit alpha [K10956]
  SEC61A2 (123789981): protein transport protein Sec61 subunit alpha isoform X1 [K10956]
  SEC61B (123781132): protein transport protein Sec61 subunit beta [K09481]
  SEC61G (123786269): protein transport protein Sec61 subunit gamma [K07342]
  TAP1 (123790943): antigen peptide transporter 1 [K05653; EC 7.4.2.14]
  TAP2 (123790946): antigen peptide transporter 2 [K05654; EC 7.4.2.14]
  CALR (123777718): calreticulin [K08057]
  CANX (123790487): calnexin [K08054]
  FCGR1A (123779199): high affinity immunoglobulin gamma Fc receptor I isoform X1 [K06498]
  FCGR2B (123783523): low affinity immunoglobulin gamma Fc region receptor II-b [K12560]
  LOC123783673 (123783673): low affinity immunoglobulin gamma Fc region receptor III-B-like isoform X1 [K06463]
  C1R (123781659): complement C1r subcomponent isoform X1 [K01330; EC 3.4.21.41]
  ITGAM (123784682): integrin alpha-M isoform X1 [K06461]
  ITGB2 (123779127): integrin beta-2 [K06464]
  C3 (123779001): complement C3 [K03990]
  COLEC11 (123786607): collectin-11 isoform X1 [K10066]
  COLEC12 (123782099): collectin-12 [K10062]
  MBL2 (123783015): mannose-binding protein C [K03991]
  LOC123783130 (123783130): pulmonary surfactant-associated protein A [K10067]
  SFTPD (123783125): pulmonary surfactant-associated protein D [K10068]
  ITGAV (123798116): integrin alpha-V isoform X1 [K06487]
  ITGA2 (123803701): integrin alpha-2 [K06481]
  ITGA5 (123794668): integrin alpha-5 [K06484]
  ITGB1 (123784876): integrin beta-1 isoform X1 [K05719]
  ITGB3 (123803040): integrin beta-3 [K06493]
  ITGB5 (123802198): integrin beta-5 isoform X1 [K06588]
  THBS1 (123804137): thrombospondin-1 [K16857]
  COMP (123779882): cartilage oligomeric matrix protein isoform X1 [K04659]
  THBS3 (123783393): thrombospondin-3 isoform X1 [K04659]
  THBS4 (123791530): thrombospondin-4 [K04659]
  THBS2 (123775437): thrombospondin-2 [K04659]
  TLR2 (123793207): toll-like receptor 2 [K10159]
  TLR6 (123804286): toll-like receptor 6 [K10169]
  TLR4 (123788027): toll-like receptor 4 [K10160]
  CD14 (123790266): monocyte differentiation antigen CD14 isoform X1 [K04391]
  MRC1 (123785691): macrophage mannose receptor 1 isoform X1 [K06560]
  MRC2 (123802980): C-type mannose receptor 2 isoform X1 [K06560]
  PLA2R1 (123781502): secretory phospholipase A2 receptor isoform X1 [K06560]
  CD209 (123777585): CD209 antigen isoform X1 [K06563]
  CLEC7A (123781585): C-type lectin domain family 7 member A isoform X1 [K10074]
  MSR1 (123799402): macrophage scavenger receptor types I and II isoform X1 [K06558]
  MARCO (123796586): macrophage receptor MARCO [K13884]
  OLR1 (123781624): oxidized low-density lipoprotein receptor 1 isoform X1 [K08763]
  SCARB1 (123780199): scavenger receptor class B member 1 isoform X1 [K13885]
  CD36 (123789351): platelet glycoprotein 4 [K06259]
  CYBA (123776589): LOW QUALITY PROTEIN: cytochrome b-245 light chain [K08009]
  CYBB (123787655): LOW QUALITY PROTEIN: cytochrome b-245 heavy chain [K21421; EC 1.-.-.-]
  RAC1 (123802589): ras-related C3 botulinum toxin substrate 1 [K04392]
  NCF1 (123784723): neutrophil cytosol factor 1 [K08011]
  NCF2 (123801424): neutrophil cytosol factor 2 [K08010]
  NCF4 (123780782): neutrophil cytosol factor 4 [K08012]

Compounds on the reference map, across all species:
1-Phosphatidyl-1D-myo-inositol 3-phosphate

Related pathways:
  Lysosome; Endocytosis; Complement and coagulation cascades; Antigen processing and presentation; Toll-like receptor signaling pathway; Fc gamma R-mediated phagocytosis
